MapMan bin: Lipid metabolism > sphingolipid metabolism > ceramide biosynthesis > ceramide synthase (LOH)
Species: Spirodela polyrhiza
Database: MapMan bin assignment (MapMan store resource 545)
Identifier: 5.4.1.5
Parent bin: Lipid metabolism > sphingolipid metabolism > ceramide biosynthesis

Genes assigned to this bin (5):
- spipo15g0019900
- spipo25g0017000
- spipo4g0009000
- spipo12g0013700
- spipo10g0040500
